NAD metabolism in Turicibacter sanguinis ERR2221386
Subsystem of AGORA2 Turicibacter sanguinis ERR2221386, a genome-scale metabolic model of Turicibacter sanguinis ERR2221386, version 2.01. It holds 11 reactions and 10 genes.

- ATP + NAD+ → ADP + H+ + NADP+ in the cytosol. NAD Kinase (EC 2.7.1.23), encoded by ERR2221386.contigs.RAST.CDS.44.
- dTTP + NAD+ → dTDP + H+ + NADP+ in the cytosol. NAD kinase (dTTP) (EC 2.7.1.23), encoded by ERR2221386.contigs.RAST.CDS.44.
- phosphate + N-Ribosylnicotinamide ⇌ H+ + Nicotinamide + alpha-D-Ribose 1-phosphate in the cytosol. Purine-Nucleoside Phosphorylase (EC 2.4.2.-, 2.4.2.1), encoded by ERR2221386.contigs.RAST.CDS.2456.
- H2O + Nicotinamide → Nicotinate + Ammonium in the cytosol. nicotinamidase (EC 3.5.1.19), encoded by ERR2221386.contigs.RAST.CDS.927.
- H+ + Nicotinate + 5-Phospho-alpha-D-ribose 1-diphosphate → Nicotinate D-ribonucleotide + Diphosphate in the cytosol. NAPRTase (EC 2.4.2.11), encoded by ERR2221386.contigs.RAST.CDS.926.
- ATP + H+ + Nicotinate D-ribonucleotide → Deamino-NAD+ + Diphosphate in the cytosol. Nicotinate-Nucleotide Adenylyltransferase (EC 2.7.7.1, 2.7.7.18), encoded by ERR2221386.contigs.RAST.CDS.969.
- ATP + Deamino-NAD+ + Ammonium → AMP + H+ + NAD+ + Diphosphate in the cytosol. NAD synthase (nh3) (EC 6.3.1.5, 6.3.5.1), encoded by ERR2221386.contigs.RAST.CDS.970.
- ATP + Deamino-NAD+ + L-glutamine + H2O → AMP + L-glutamate + H+ + NAD+ + Diphosphate in the cytosol. NAD Synthase (Glutamine-Hydrolysing) (EC 6.3.5.1), encoded by ERR2221386.contigs.RAST.CDS.970.
- 5,6-Dimethylbenzimidazole + Nicotinate D-ribonucleotide → N1-(5-Phospho-alpha-D-ribosyl)-5,6-dimethylbenzimidazole + H+ + Nicotinate in the cytosol. Nicotinate-nucleotide dimethylbenzimidazole phosphoribosyltransferase (EC 2.4.2.21), encoded by ERR2221386.contigs.RAST.CDS.2207.
- H+ + Nicotinate + alpha-D-Ribose 1-phosphate ⇌ Nicotinate D-ribonucleoside + phosphate in the cytosol. nucleotide phosphatase (EC 2.4.2.1), encoded by ERR2221386.contigs.RAST.CDS.2456.
- H2O + Nicotinate D-ribonucleotide → Nicotinate D-ribonucleoside + phosphate in the cytosol. Nicotinate D-Ribonucleotide Phosphohydrolase (EC 3.1.3.-, 3.1.3.5), encoded by ERR2221386.contigs.RAST.CDS.1395 or ERR2221386.contigs.RAST.CDS.667 or ERR2221386.contigs.RAST.CDS.669.